Starch and sucrose metabolism in Faecalibacterium prausnitzii ERR1022484
Subsystem of AGORA2 Faecalibacterium prausnitzii ERR1022484, a genome-scale metabolic model of Faecalibacterium prausnitzii ERR1022484, version 2.01. It holds 12 reactions and 14 genes.

1. Amylomaltase (maltotriose), EC 2.4.1.25
   Maltose + maltotriose => D-glucose + Maltotetraose  (cytosol)
   Genes: ERR1022484.contigs.RAST.CDS.240 or ERR1022484.contigs.RAST.CDS.2533

2. beta-glucosidase (methyl-alpha-D-glucoside), EC 3.2.1.21
   H2O + alpha-Methyl-D-glucoside <=> D-glucose + methanol  (cytosol)
   Genes: ERR1022484.contigs.RAST.CDS.1575 or ERR1022484.contigs.RAST.CDS.2132 or ERR1022484.contigs.RAST.CDS.437

3. beta-glucosidase, EC 3.2.1.21
   H2O + beta-Methylglucoside <=> D-glucose + methanol  (cytosol)
   Genes: ERR1022484.contigs.RAST.CDS.1575 or ERR1022484.contigs.RAST.CDS.2132 or ERR1022484.contigs.RAST.CDS.437

4. Amylomaltase (maltotetraose), EC 2.4.1.25
   Maltose + Maltotetraose => D-glucose + maltopentaose  (cytosol)
   Genes: ERR1022484.contigs.RAST.CDS.2533 or ERR1022484.contigs.RAST.CDS.240

5. Amylomaltase (maltopentaose), EC 2.4.1.25
   Maltose + maltopentaose => D-glucose + Maltohexaose  (cytosol)
   Genes: ERR1022484.contigs.RAST.CDS.240 or ERR1022484.contigs.RAST.CDS.2533

6. Amylomaltase (maltohexaose), EC 2.4.1.25
   Maltose + Maltohexaose => D-glucose + maltoheptaose  (cytosol)
   Genes: ERR1022484.contigs.RAST.CDS.240 or ERR1022484.contigs.RAST.CDS.2533

7. 1,4-beta-D-Glucan glucohydrolase, EC 3.2.1.21
   cellobiose + H2O => 2 D-glucose  (cytosol)
   Genes: ERR1022484.contigs.RAST.CDS.1575 or ERR1022484.contigs.RAST.CDS.2132 or ERR1022484.contigs.RAST.CDS.437

8. beta-fructofuranosidase, EC 3.2.1.26
   H2O + Sucrose 6-phosphate => D-Fructose + D-Glucose 6-phosphate  (cytosol)
   Genes: ERR1022484.contigs.RAST.CDS.259 or ERR1022484.contigs.RAST.CDS.2261

9. glycogen synthase (ADPGlc), EC 2.4.1.21
   ADP alpha-D-glucoside(2-) => ADP + Glycogen + H+  (cytosol)
   Genes: ERR1022484.contigs.RAST.CDS.468

10. glycogen phosphorylase
   Glycogen + phosphate => D-Glucose 1-phosphate  (cytosol)
   Genes: ERR1022484.contigs.RAST.CDS.1553 or ERR1022484.contigs.RAST.CDS.2459

11. Alpha-Glucosidase, EC 3.2.1.20
   H2O + Maltose => 2 D-glucose  (cytosol)
   Genes: ERR1022484.contigs.RAST.CDS.736 or ERR1022484.contigs.RAST.CDS.737 or ERR1022484.contigs.RAST.CDS.2178

12. maltose-6-phosphate hydrolase, EC 3.2.1.122
   H2O + Maltose 6-phosphate => D-Glucose 6-phosphate + D-glucose  (cytosol)
   Genes: ERR1022484.contigs.RAST.CDS.599

Genes: ERR1022484.contigs.RAST.CDS.240, ERR1022484.contigs.RAST.CDS.2533, ERR1022484.contigs.RAST.CDS.1575, ERR1022484.contigs.RAST.CDS.2132, ERR1022484.contigs.RAST.CDS.437, ERR1022484.contigs.RAST.CDS.259, ERR1022484.contigs.RAST.CDS.2261, ERR1022484.contigs.RAST.CDS.1553, ERR1022484.contigs.RAST.CDS.2459, ERR1022484.contigs.RAST.CDS.468, ERR1022484.contigs.RAST.CDS.736, ERR1022484.contigs.RAST.CDS.737, ERR1022484.contigs.RAST.CDS.2178, ERR1022484.contigs.RAST.CDS.599